Coenzyme A biosynthesis in Ruegeria faecimaris

Class: Cofactor biosynthesis. Proteins placed by automatic annotation (unreviewed entries).

Sub-pathway: CoA from (R)-pantothenate
Step 1 of 5: pantothenate kinase (EC 2.7.1.33). Genes: coaX (SAMN06265380_1011145, A0A521BST9)
  (R)-pantothenate + ATP = (R)-4'-phosphopantothenate + ADP + H(+) [RHEA:16373]
Step 3 of 5: phosphopantothenoylcysteine decarboxylase (EC 4.1.1.36); phosphopantothenate--cysteine ligase (CTP) (EC 6.3.2.5). Genes: coaBC (SAMN06265380_102214, A0A521C7D9)
  N-[(R)-4-phosphopantothenoyl]-L-cysteine + H(+) = (R)-4'-phosphopantetheine + CO2 [RHEA:16793]
  (R)-4'-phosphopantothenate + L-cysteine + CTP = N-[(R)-4-phosphopantothenoyl]-L-cysteine + CMP + diphosphate + H(+) [RHEA:19397]
Step 4 of 5: pantetheine-phosphate adenylyltransferase (EC 2.7.7.3). Genes: coaD (SAMN06265380_101686, A0A521B9U9)
  (R)-4'-phosphopantetheine + ATP + H(+) = 3'-dephospho-CoA + diphosphate [RHEA:19801]
Step 5 of 5: dephospho-CoA kinase (EC 2.7.1.24). Genes: coaE (SAMN06265380_10681, A0A521DKE2)
  3'-dephospho-CoA + ATP = ADP + CoA + H(+) [RHEA:18245]
